Menaquinone biosynthesis in Kordiimonas pumila N18

Genome GCF_015240255.1 (Alphaproteobacteria); 4 of 12 orthologous groups present.

- MenH, 2-succinyl-6-hydroxy-2,4-cyclohexadiene-1-carboxylate synthase (COG0596; EC 4.2.99.20): ICL80_RS00465 (WP_194214190.1, 298 aa), ICL80_RS00700 (WP_194214232.1, 384 aa), ICL80_RS00775 (WP_194214243.1, 293 aa), ICL80_RS01715 (WP_194214408.1, 403 aa), ICL80_RS01760 (WP_194214416.1, 272 aa), ICL80_RS02030 (WP_194214468.1, 253 aa), ICL80_RS03010 (WP_194214649.1, 253 aa), ICL80_RS03965 (WP_228073803.1, 331 aa), ICL80_RS04215 (WP_228073809.1, 357 aa), ICL80_RS07190 (WP_194215411.1, 260 aa), ICL80_RS11565 (WP_194212405.1, 289 aa), ICL80_RS11585 (WP_194212409.1, 291 aa), ICL80_RS12655 (WP_194212813.1, 278 aa), ICL80_RS12715 (WP_194212853.1, 275 aa), ICL80_RS13345 (WP_194213045.1, 331 aa), ICL80_RS13440 (WP_194213082.1, 296 aa), ICL80_RS13680 (WP_194213179.1, 255 aa), ICL80_RS14525 (WP_194213455.1, 289 aa), ICL80_RS14875 (WP_194213520.1, 258 aa), ICL80_RS16305 (WP_194213784.1, 339 aa), ICL80_RS16780 (WP_194213876.1, 305 aa), ICL80_RS17100 (WP_194213935.1, 224 aa)
- MenE/FadK, O-succinylbenzoic acid-CoA ligase (COG0318; EC 6.2.1.26): ICL80_RS00825 (WP_194214253.1, 1140 aa), ICL80_RS01495 (WP_194214373.1, 507 aa), ICL80_RS01765 (WP_194214417.1, 538 aa), ICL80_RS02745 (WP_228073778.1, 539 aa), ICL80_RS02810 (WP_194214614.1, 564 aa), ICL80_RS09170 (WP_194211599.1, 582 aa), ICL80_RS11580 (WP_194212408.1, 515 aa), ICL80_RS11635 (WP_194212431.1, 563 aa), ICL80_RS12680 (WP_194212834.1, 508 aa), ICL80_RS13215 (WP_194213001.1, 518 aa), ICL80_RS13615 (WP_228073546.1, 541 aa), ICL80_RS16095 (WP_194213745.1, 613 aa), ICL80_RS16145 (WP_194213755.1, 559 aa)
- FadM, 1,4-dihydroxy-2-naphthoyl-CoA hydrolase (COG0824; EC 3.1.2.28): ICL80_RS05330 (WP_228073824.1, 138 aa), ICL80_RS11715 (WP_194212469.1, 146 aa), ICL80_RS12795 (WP_194212879.1, 138 aa), ICL80_RS14315 (WP_194213419.1, 160 aa)
- Add, 6-amino-6-deoxyfutalosine deaminase (COG1816; EC 3.5.4.40): ICL80_RS07785 (WP_194215526.1, 515 aa)
Not found in this genome: MenF (COG1169), MenD (COG1165), MenC (COG1441), MenB (COG0447), MenA (COG1575), MqnA (COG1427), MtnN (COG0775), MqnD (COG2107)
